Molybdopterin biosynthesis in Polynucleobacter wuianus

Class: Cofactor biosynthesis. Proteins placed by automatic annotation (unreviewed entries).

Member: molybdopterin synthase (EC 2.8.1.12). Genes: A8O14_02240 (A0A191UDQ5)
  2 [molybdopterin-synthase sulfur-carrier protein]-C-terminal-Gly-aminoethanethioate + cyclic pyranopterin phosphate + H2O = molybdopterin + 2 [molybdopterin-synthase sulfur-carrier protein]-C-terminal Gly-Gly + 2 H(+) [RHEA:26333]
Member: molybdopterin adenylyltransferase (EC 2.7.7.75). Genes: A8O14_07620 (A0A191UG08)
  molybdopterin + ATP + H(+) = adenylyl-molybdopterin + diphosphate [RHEA:31331]
Member: molybdopterin molybdotransferase (EC 2.10.1.1). Genes: A8O14_01960 (A0A191UD39), A8O14_02230 (A0A191UDC7)
  adenylyl-molybdopterin + molybdate = Mo-molybdopterin + AMP + H(+) [RHEA:35047]
Member: GTP 3',8-cyclase (EC 4.1.99.22). Genes: moaA (A8O14_01970, A0A191UDJ5)
  GTP + AH2 + S-adenosyl-L-methionine = (8S)-3',8-cyclo-7,8-dihydroguanosine 5'-triphosphate + 5'-deoxyadenosine + L-methionine + A + H(+) [RHEA:49576]
Member: cyclic pyranopterin monophosphate synthase (EC 4.6.1.17). Genes: moaC (A8O14_10080, A0A191UHM3)
  (8S)-3',8-cyclo-7,8-dihydroguanosine 5'-triphosphate = cyclic pyranopterin phosphate + diphosphate [RHEA:49580]
